Riboflavin metabolism - Rossellomorea vietnamensis
KEGG pathway bvq00740
Organism: Rossellomorea vietnamensis (Prokaryotes > Bacteria > Bacilli > Rossellomorea)
Projected from a reference pathway through KEGG orthologs, so not all of it need apply to this organism.
Class: Metabolism > Metabolism of cofactors and vitamins

Riboflavin biosynthesis, plants and bacteria, GTP => riboflavin/FMN/FAD (module M00125, complete in this genome)
Step 1: GTP => 2,5-Diamino-6-(5-phospho-D-ribosylamino)pyrimidin-4(3H)-one. GTP + 4 H2O <=> Formate + 2,5-Diamino-6-(5-phospho-D-ribosylamino)pyrimidin-4(3H)-one + 2 Orthophosphate (R00425, EC 3.5.4.25). Catalysed by 3,4-dihydroxy 2-butanone 4-phosphate synthase / GTP cyclohydrolase II: FHE72_13175.
Step 2: 2,5-Diamino-6-(5-phospho-D-ribosylamino)pyrimidin-4(3H)-one => 5-Amino-6-(5'-phosphoribosylamino)uracil. 2,5-Diamino-6-(5-phospho-D-ribosylamino)pyrimidin-4(3H)-one + H2O <=> 5-Amino-6-(5'-phosphoribosylamino)uracil + Ammonia (R03459, EC 3.5.4.26). Catalysed by diaminohydroxyphosphoribosylaminopyrimidine deaminase / 5-amino-6-(5-phosphoribosylamino)uracil reductase: ribD (FHE72_13185).
Step 3: 5-Amino-6-(5'-phosphoribosylamino)uracil => 5-Amino-6-(5'-phospho-D-ribitylamino)uracil. 5-Amino-6-(5'-phospho-D-ribitylamino)uracil + NADP+ <=> 5-Amino-6-(5'-phosphoribosylamino)uracil + NADPH + H+ (R03458, EC 1.1.1.193). Catalysed by diaminohydroxyphosphoribosylaminopyrimidine deaminase / 5-amino-6-(5-phosphoribosylamino)uracil reductase: ribD.
Step 4: 5-Amino-6-(5'-phospho-D-ribitylamino)uracil => 5-Amino-6-(1-D-ribitylamino)uracil. 5-Amino-6-(5'-phospho-D-ribitylamino)uracil + H2O <=> 5-Amino-6-(1-D-ribitylamino)uracil + Orthophosphate (R07280, EC 3.1.3.104). Catalysed by 5-amino-6-(5-phospho-D-ribitylamino)uracil phosphatase: FHE72_08075.
Step 5: New starting compound: D-Ribulose 5-phosphate => L-3,4-Dihydroxybutan-2-one 4-phosphate. D-Ribulose 5-phosphate <=> L-3,4-Dihydroxybutan-2-one 4-phosphate + Formate (R07281, EC 4.1.99.12). Catalysed by 3,4-dihydroxy 2-butanone 4-phosphate synthase / GTP cyclohydrolase II: FHE72_13175.
Step 6: 5-Amino-6-(1-D-ribitylamino)uracil + L-3,4-Dihydroxybutan-2-one 4-phosphate => 6,7-Dimethyl-8-(D-ribityl)lumazine. 5-Amino-6-(1-D-ribitylamino)uracil + L-3,4-Dihydroxybutan-2-one 4-phosphate <=> 6,7-Dimethyl-8-(D-ribityl)lumazine + 2 H2O + Orthophosphate (R04457, EC 2.5.1.78). Catalysed by 6,7-dimethyl-8-ribityllumazine synthase: FHE72_13170.
Step 7: 6,7-Dimethyl-8-(D-ribityl)lumazine => Riboflavin. 2 6,7-Dimethyl-8-(D-ribityl)lumazine <=> Riboflavin + 5-Amino-6-(1-D-ribitylamino)uracil (R00066, EC 2.5.1.9). Catalysed by riboflavin synthase: ribE (FHE72_13180).
Step 8: Riboflavin => FMN. ATP + Riboflavin <=> ADP + FMN (R00549, EC 2.7.1.26). Catalysed by riboflavin kinase / FMN adenylyltransferase: ribF (FHE72_10040).
Step 9: FMN => FAD. ATP + FMN <=> Diphosphate + FAD (R00161, EC 2.7.7.2). Catalysed by riboflavin kinase / FMN adenylyltransferase: ribF.

Further reactions
* FMN => Reduced FMN. Reduced FMN + NADP+ <=> FMN + NADPH + H+ (R05706, EC 1.5.1.38). Catalysed by FMN reductase (NADPH): nfsA (FHE72_06990).
* Dimethylallyl diphosphate => Dimethylallyl phosphate. Dimethylallyl diphosphate + H2O <=> Dimethylallyl phosphate + Orthophosphate (R12896, EC 3.6.1.-). Catalysed by ADP-ribose diphosphatase: FHE72_14360.

Other genes on the map
* FHE72_06610: Cof-type HAD-IIB family hydrolase

Modules complete in this genome
* Riboflavin biosynthesis, plants and bacteria, GTP => riboflavin/FMN/FAD (M00125)
